Nitrotoluene degradation - Bosea sp. PAMC 26642
KEGG pathway bop00633
Organism: Bosea sp. PAMC 26642 (Prokaryotes > Bacteria > Alphaproteobacteria > Allobosea)
Derived from the reference map by orthology, which does not show that the pathway is active here.
Class: Metabolism > Xenobiotics biodegradation and metabolism

## Reactions
- Trinitrotoluene => 4-Hydroxylamino-2,6-dinitrotoluene. Trinitrotoluene + 2 NADPH + 2 H+ <=> 4-Hydroxylamino-2,6-dinitrotoluene + 2 NADP+ + H2O (R08014, EC 1.-.-.-). Catalysed by N-ethylmaleimide reductase: AXW83_14130, AXW83_13145.
- Trinitrotoluene => 4-Hydroxylamino-2,6-dinitrotoluene. Trinitrotoluene + 2 NADH + 2 H+ <=> 4-Hydroxylamino-2,6-dinitrotoluene + 2 NAD+ + H2O (R08017, EC 1.-.-.-). Catalysed by N-ethylmaleimide reductase: AXW83_14130, AXW83_13145.
- Trinitrotoluene => 2-Hydroxylamino-4,6-dinitrotoluene. Trinitrotoluene + 2 NADH + 2 H+ <=> 2-Hydroxylamino-4,6-dinitrotoluene + 2 NAD+ + H2O (R08042, EC 1.-.-.-). Catalysed by N-ethylmaleimide reductase: AXW83_14130, AXW83_13145.
- 2,4-Dinitrotoluene => 4-Methyl-5-nitrocatechol. 2,4-Dinitrotoluene + NADH + Oxygen + H+ <=> 4-Methyl-5-nitrocatechol + NAD+ + Nitrite (R09233, EC 1.14.12.24). Catalysed by naphthalene 1,2-dioxygenase ferredoxin reductase component: AXW83_15000.
